Organism: Polynucleobacter brandtiae. Proteins placed by automatic annotation (unreviewed entries).

Sub-pathway: L-homocysteine from S-adenosyl-L-homocysteine
Step 1 of 1: adenosylhomocysteinase (EC 3.13.2.1). Genes: ahcY (B0G85_1565, A0A2M8VQL4)
  S-adenosyl-L-homocysteine + H2O = L-homocysteine + adenosine [RHEA:21708]

Pathway: L-homocysteine biosynthesis (amino-acid biosynthesis) in Polynucleobacter brandtiae.
